Organism: Propionibacterium freudenreichii subsp. shermanii CIRM-BIA1. Proteins placed by automatic annotation (unreviewed entries).

Sub-pathway: CDP-diacylglycerol from sn-glycerol 3-phosphate
Step 3 of 3: phosphatidate cytidylyltransferase (EC 2.7.7.41). Genes: cdsA (PFREUD_14740, D7GEL2)
  a 1,2-diacyl-sn-glycero-3-phosphate + CTP + H(+) = a CDP-1,2-diacyl-sn-glycerol + diphosphate [RHEA:16229]

Pathway: CDP-diacylglycerol biosynthesis (phospholipid metabolism) in Propionibacterium freudenreichii subsp. shermanii CIRM-BIA1.
